Sulfate assimilation in Urocolius indicus

Class: Sulfur metabolism. Proteins placed by automatic annotation (unreviewed entries).

Other members. Genes: Papss2 (UROIND_R11299, A0A852L1W1)
